Peptide metabolism in Eubacterium cellulosolvens 6
Subsystem of AGORA2 Eubacterium cellulosolvens 6, a genome-scale metabolic model of Eubacterium cellulosolvens 6, version 2.01. It holds 18 reactions and 4 genes.

1. Hydrolysis of L-alanyl-L-aspartate (ALAASP1c), EC 3.4.11.23
   L-alanyl-L-aspartate + Water ⇌ L-alanine + L-aspartate  (cytosol)
   Genes: (g.2673.peg.2593 or g.2673.peg.7) or g.2673.peg.780 or g.2673.peg.1551

2. Hydrolysis of L-alanyl-L-glutamine (ALAGLN1c), EC 3.4.11.23
   L-alanyl-L-glutamine + Water ⇌ L-alanine + L-glutamine  (cytosol)
   Genes: (g.2673.peg.2593 or g.2673.peg.7) or g.2673.peg.780 or g.2673.peg.1551

3. Hydrolysis of L-alanyl-L-glutamate (ALAGLU1c), EC 3.4.11.23
   L-alanyl-L-glutamate + Water ⇌ L-alanine + L-glutamate  (cytosol)
   Genes: (g.2673.peg.2593 or g.2673.peg.7) or g.2673.peg.780 or g.2673.peg.1551

4. Hydrolysis of L-alanylglycine (ALAGLY1c), EC 3.4.11.23
   L-alanylglycine + Water ⇌ L-alanine + Glycine  (cytosol)
   Genes: (g.2673.peg.2593 or g.2673.peg.7) or g.2673.peg.780 or g.2673.peg.1551

5. Hydrolysis of L-alanyl-L-histidine (ALAHIS1c), EC 3.4.11.23
   L-alanyl-L-histidine + Water ⇌ L-alanine + L-histidine  (cytosol)
   Genes: (g.2673.peg.7 or g.2673.peg.2593) or g.2673.peg.780 or g.2673.peg.1551

6. Hydrolysis of L-alanyl-L-leucine (ALALEU1c), EC 3.4.11.23
   L-alanyl-L-leucine + Water ⇌ L-alanine + L-leucine  (cytosol)
   Genes: (g.2673.peg.7 or g.2673.peg.2593) or g.2673.peg.780 or g.2673.peg.1551

7. Hydrolysis of L-alanyl-L-threonine (ALATHR1c), EC 3.4.11.23
   L-alanyl-L-threonine + Water ⇌ L-alanine + L-threonine  (cytosol)
   Genes: (g.2673.peg.7 or g.2673.peg.2593) or g.2673.peg.780 or g.2673.peg.1551

8. Hydrolysis of L-methionyl-L-alanine (METALA1c), EC 3.4.11.23
   Water + L-methionyl-L-alanine ⇌ L-alanine + L-methionine  (cytosol)
   Genes: (g.2673.peg.7 or g.2673.peg.2593) or g.2673.peg.780 or g.2673.peg.1551

9. Hydrolysis of Glycyl-L-methionine (GLYMET1c), EC 3.4.11.23
   Glycyl-L-methionine + Water ⇌ Glycine + L-methionine  (cytosol)
   Genes: (g.2673.peg.7 or g.2673.peg.2593) or g.2673.peg.780 or g.2673.peg.1551

10. Hydrolysis of Glycyl-L-asparagine (GLYASN1c), EC 3.4.11.23
   Glycyl-L-asparagine + Water ⇌ L-asparagine + Glycine  (cytosol)
   Genes: (g.2673.peg.7 or g.2673.peg.2593) or g.2673.peg.780 or g.2673.peg.1551

11. Hydrolysis of Glycyl-L-aspartate (GLYASP1c), EC 3.4.11.23
   Glycyl-L-aspartate + Water ⇌ L-aspartate + Glycine  (cytosol)
   Genes: (g.2673.peg.2593 or g.2673.peg.7) or g.2673.peg.780 or g.2673.peg.1551

12. Hydrolysis of Glycyl-L-glutamine (GLYGLN1c), EC 3.4.11.23
   Glycyl-L-glutamine + Water ⇌ L-glutamine + Glycine  (cytosol)
   Genes: (g.2673.peg.7 or g.2673.peg.2593) or g.2673.peg.780 or g.2673.peg.1551

13. Hydrolysis of Glycyl-L-glutamate (GLYGLU1c), EC 3.4.11.23
   Glycyl-L-glutamate + Water ⇌ L-glutamate + Glycine  (cytosol)
   Genes: (g.2673.peg.2593 or g.2673.peg.7) or g.2673.peg.780 or g.2673.peg.1551

14. Hydrolysis of Glycylleucine (GLYLEUHYDROc), EC 3.4.11.2
   Glycylleucine + Water ⇌ Glycine + L-leucine  (cytosol)
   Genes: (g.2673.peg.2593 or g.2673.peg.7) or g.2673.peg.780 or g.2673.peg.1551

15. Hydrolysis of Glycylphenylalanine (GLYPHEHYc), EC 3.4.11.2
   Glycylphenylalanine + Water ⇌ Glycine + L-phenylalanine  (cytosol)
   Genes: (g.2673.peg.7 or g.2673.peg.2593) or g.2673.peg.780 or g.2673.peg.1551

16. Hydrolysis of Prolylglycine (GLYPROPRO1c), EC 3.4.13.18
   Glycylproline + Water ⇌ Glycine + L-proline  (cytosol)
   Genes: (g.2673.peg.2593 or g.2673.peg.7) or g.2673.peg.780 or g.2673.peg.1551

17. Hydrolysis of Glycyl-L-tyrosine (GLYTYR1c), EC 3.4.11.23
   Glycyl-L-tyrosine + Water ⇌ Glycine + L-tyrosine  (cytosol)
   Genes: (g.2673.peg.2593 or g.2673.peg.7) or g.2673.peg.780 or g.2673.peg.1551

18. Gly-Cys aminopeptidase (AMPTASEGC)
   Gly-Cys + Water → L-cysteine + Glycine  (cytosol)
   Genes: (g.2673.peg.7 or g.2673.peg.2593) or g.2673.peg.780 or g.2673.peg.1551

Genes: g.2673.peg.2593, g.2673.peg.7, g.2673.peg.780, g.2673.peg.1551